Carbohydrate-active enzymes of one genome, by CAZy family (locus or protein name [GenBank protein]).
Glycoside Hydrolases (GH) in 40 proteins; GlycosylTransferases (GT) in 53 proteins; Polysaccharide Lyases (PL) in 3 proteins; Carbohydrate Esterases (CE) in 2 proteins; Auxiliary Activitys (AA) in 1 proteins; Carbohydrate-Binding Modules (CBM) in 9 proteins

GH3
  F6476_04175 (BglX) [QFG28444.1]
  F6476_06895 (NagZ) [QFG28950.1]
GH8
  F6476_31295 (BcsZ) [QFG34140.1]
GH13
  F6476_14485 [QFG30301.1]
  F6476_14545 (TreS) [QFG30313.1]
  F6476_14550 [QFG30314.1]
GH15
  F6476_15700 [QFG30517.1]
  F6476_21385 [QFG31552.1]
GH17
  F6476_05875 [QFG28767.1]
GH17+GT2
  F6476_02995 [QFG28219.1]
GH19
  F6476_03240 [QFG28266.1]
  F6476_16200 (fragment) [QFG34037.1]
GH23
  F6476_24715 (MltF) [QFG32141.1]
  F6476_21900 [QFG31639.1]
  F6476_10335 [QFG29559.1]
  F6476_08245 [QFG29186.1]
  F6476_06830 [QFG28938.1]
  F6476_08850 [QFG29300.1]
GH23+CBM50+CBM50
  F6476_15040 [QFG30402.1]
GH33
  F6476_10140 [QFG29523.1]
GH50
  F6476_03855 [QFG28384.1]
GH73
  F6476_05470 (FlgJ) [QFG28690.1]
GH77
  F6476_14480 (MalQ) [QFG30300.1]
GH88
  F6476_09855 [QFG29475.1]
GH102
  F6476_28775 [QFG32877.1]
GH103
  F6476_27245 [QFG32594.1]
  F6476_27280 (MltB) [QFG32601.1]
GH148
  F6476_18270 [QFG30982.1]
GH176
  F6476_11570 [QFG29788.1]
GH186
  F6476_32270 [QFG33534.1]
  F6476_02735 [QFG28171.1]
GHnc
  F6476_00050 [QFG27681.1]
  F6476_09245 [QFG29370.1]
  F6476_23465 (MltG) [QFG31918.1]
  F6476_27275 [QFG32600.1]
GT2
  F6476_18240 [QFG30976.1]
  F6476_31305 (BcsA) [QFG33351.1]
  F6476_17550 [QFG30849.1]
  F6476_32275 (MdoH) [QFG33535.1]
  F6476_25025 [QFG32197.1]
  F6476_16735 [QFG30699.1]
  F6476_16155 [QFG30603.1]
  F6476_18215 [QFG30972.1]
  F6476_06460 [QFG28872.1]
  F6476_06955 [QFG28962.1]
  F6476_02015 [QFG28036.1]
  F6476_32625 [QFG33601.1]
  F6476_06350 [QFG33953.1]
  F6476_18230 [QFG34055.1]
  F6476_06455 [QFG33955.1]
GT2+GT4
  F6476_06420 [QFG28865.1]
  F6476_06365 [QFG28858.1]
GT2+GT45
  F6476_06380 [QFG28861.1]
GT4
  F6476_18220 [QFG30973.1]
  F6476_24475 [QFG32097.1]
  F6476_01615 [QFG27962.1]
  F6476_06505 [QFG28880.1]
  F6476_06340 [QFG28855.1]
  F6476_06330 [QFG28853.1]
  F6476_06500 [QFG28879.1]
  F6476_11575 [QFG29789.1]
  F6476_32800 [QFG33636.1]
  F6476_32765 [QFG33629.1]
  F6476_32825 [QFG33641.1]
GT5
  F6476_14470 (GlgA) [QFG30298.1]
GT9
  F6476_32755 (WaaF) [QFG33627.1]
  F6476_32760 (WaaC) [QFG33628.1]
GT19
  F6476_03115 (LpxB) [QFG28243.1]
GT25
  F6476_18080 [QFG30945.1]
GT26
  F6476_18210 [QFG30971.1]
GT28
  F6476_25400 (MurG) [QFG32262.1]
GT30
  F6476_32875 [QFG33650.1]
GT35
  F6476_32160 [QFG33512.1]
GT51
  F6476_29085 (MtgA) [QFG32937.1]
  F6476_25975 (MrcB) [QFG32362.1]
  F6476_32430 [QFG33565.1]
GT73
  F6476_21005 [QFG31483.1]
GT84+GH189+GH94
  F6476_07250 [QFG29016.1]
GT104
  F6476_20570 (EarP) [QFG31408.1]
GT119
  F6476_25405 (FtsW) [QFG32263.1]
  F6476_27285 (RodA) [QFG32602.1]
GT121
  F6476_32835 [QFG33642.1]
GTnc
  F6476_12150 [QFG29892.1]
  F6476_32815 [QFG33639.1]
PL5
  F6476_01980 [QFG28030.1]
PL7
  F6476_28705 [QFG32863.1]
  F6476_23065 [QFG31845.1]
CE4
  F6476_20410 (PuuE) [QFG31377.1]
CE11
  F6476_25370 [QFG32256.1]
AA10+CBM73
  F6476_32495 (GbpA) [QFG33577.1]
CBM48+GH13
  F6476_14475 (TreZ) [QFG30299.1]
  F6476_14540 (GlgB) [QFG30312.1]
  F6476_14495 (GlgX) [QFG30303.1]
CBM50
  F6476_31805 (LysM) [QFG33448.1]
  F6476_30775 [QFG33254.1]
  F6476_03200 [QFG28259.1]
  F6476_33030 [QFG33680.1]

Together, these records describe Pseudomonas umsongensis GO16.